Organism: Chenopodium quinoa
Source: MapMan bin assignment (PLAZA 5.0)

Genes assigned to this bin (2):
- AUR62039980
- LOC110721079 (uncharacterized LOC110721079)

MapMan bin: RNA processing > RNA modification > N6-threonylcarbamoylation > tRNA adenine-N6-methyltransferase
Identifier: 16.5.2.4
Parent bin: RNA processing > RNA modification > N6-threonylcarbamoylation
